Vitamin B6 metabolism in Bifidobacterium kashiwanohense DSM 21854
Subsystem of AGORA2 Bifidobacterium kashiwanohense DSM 21854, a genome-scale metabolic model of Bifidobacterium kashiwanohense DSM 21854, version 2.01. It holds 8 reactions and 7 genes.

reaction | equation | compartment | EC | gene rule | PMID
E4PD: Erythrose 4-phosphate dehydrogenase | D-Erythrose 4-phosphate + H2O + NAD+ <-> 4-Phospho-D-erythronate + 2 H+ + NADH | cytosol | 1.2.1.72 | g.239945.CDS.318 | -
PLPS: Pyridoxine biosynthesis glutamine amidotransferase | Glyceraldehyde 3-phosphate + L-glutamine + D-ribulose 5-phosphate(2-) -> L-glutamate + 3 H2O + H+ + phosphate + Pyridoxal 5-phosphate | cytosol | 2.4.2.- | g.239945.CDS.1223 or g.239945.CDS.1098 | -
OHPBAT: O-Phospho-4-hydroxy-L-threonine:2-oxoglutarate aminotransferase | L-glutamate + 2-Oxo-3-hydroxy-4-phosphobutanoate <-> 2-Oxoglutarate + O-Phospho-4-hydroxy-L-threonine | cytosol | 2.6.1.52 | g.239945.CDS.856 | -
4HTHRS: 4-Hydroxy-L-threonine synthase | H2O + O-Phospho-4-hydroxy-L-threonine -> 4-Hydroxy-L-threonine + phosphate | cytosol | 4.2.3.1 | g.239945.CDS.1873 | -
PYDXS: Pyridoxal 5-phosphate synthase | Glyceraldehyde 3-phosphate + L-glutamine + D-ribulose 5-phosphate(2-) <-> L-glutamate + 3 H2O + H+ + phosphate + Pyridoxal 5-phosphate | cytosol | 4.3.3.6 | - | -
PYDAMK: Pyridoxamine Kinase | ATP + Pyridoxamine -> ADP + H+ + Pyridoxamine 5-phosphate | cytosol | 2.7.1.35 | g.239945.CDS.6 or g.239945.CDS.1641 | -
PYDXK: Pyridoxal Kinase | ATP + Pyridoxal -> ADP + H+ + Pyridoxal 5-phosphate | cytosol | 2.7.1.35 | g.239945.CDS.6 or g.239945.CDS.1641 | -
PYDXNK: Pyridoxine Kinase | ATP + Pyridoxine -> ADP + H+ + Pyridoxine 5-phosphate | cytosol | 2.7.1.35 | g.239945.CDS.6 or g.239945.CDS.1641 | -